A KEGG organism pathway
Organism: Cyclobacterium xiamenense (Prokaryotes > Bacteria > Bacteroidota > Cyclobacterium)
Genes are placed on KEGG's reference pathway by orthology. The organism may not use every step.
Only part of this genome's gene assignments is listed here.

Genes
* secA (ABWH99_02200): preprotein translocase subunit SecA [K03070; EC 7.4.2.8]
* secE (ABWH99_21660): preprotein translocase subunit SecE [K03073]
* secG (ABWH99_19770): preprotein translocase subunit SecG [K03075]
* secY (ABWH99_21495): preprotein translocase subunit SecY [K03076]
* ffh (ABWH99_08865): signal recognition particle subunit SRP54 [K03106; EC 3.6.5.4]
* ftsY (ABWH99_21190): fused signal recognition particle receptor [K03110]
* tatC (ABWH99_04655): sec-independent protein translocase protein TatC [K03118]
* yajC (ABWH99_03905): preprotein translocase subunit YajC [K03210]
* yidC (ABWH99_13830): YidC/Oxa1 family membrane protein insertase [K03217]
* secDF (ABWH99_01915): SecD/SecF fusion protein [K12257]
* ABWH99_11590: TolC family protein [K12340]

Name of this pathway: Bacterial secretion system - Cyclobacterium xiamenense
KEGG pathway cxi03070
Class: Environmental Information Processing > Membrane transport
